Pathway: O-Antigen nucleotide sugar biosynthesis - Kwoniella dendrophila
KEGG pathway kep00541
Organism: Kwoniella dendrophila (Eukaryotes > Fungi > Basidiomycetes > Tremellomycetes)
Genes are placed on KEGG's reference pathway by orthology. The organism may not use every step.
Class: Metabolism > Glycan biosynthesis and metabolism

GDP-L-Fuc biosynthesis, GDP-Man => GDP-L-Fuc (module M01016, complete in this genome)
(1) GDP-mannose => GDP-4-dehydro-6-deoxy-D-mannose. GDP-mannose <=> GDP-4-dehydro-6-deoxy-D-mannose + H2O (R00888, EC 4.2.1.47). Catalysed by GDPmannose 4,6-dehydratase: L201_004655 (91095325).
(2) GDP-4-dehydro-6-deoxy-D-mannose => GDP-L-fucose. GDP-L-fucose + NADP+ <=> GDP-4-dehydro-6-deoxy-D-mannose + NADPH + H+ (R05692, EC 1.1.1.271). Catalysed by GDP-L-fucose synthase: L201_000575 (91091247).

Further reactions
* UDP-glucose => UDP-glucuronate. UDP-glucose + H2O + 2 NAD+ <=> UDP-glucuronate + 2 NADH + 2 H+ (R00286, EC 1.1.1.22). Catalysed by UDPglucose 6-dehydrogenase: L201_007588 (91098256).
* D-Mannose 1-phosphate <=> GDP-mannose. GTP + D-Mannose 1-phosphate <=> Diphosphate + GDP-mannose (R00885, EC 2.7.7.13). Catalysed by mannose-1-phosphate guanylyltransferase: L201_005555 (91096225), L201_007323 (91097992).
* Ferricytochrome b5 => Ferrocytochrome b5. NADH + 2 Ferricytochrome b5 <=> NAD+ + 2 Ferrocytochrome b5 + H+ (R00100, EC 1.6.2.2). Catalysed by cytochrome-b5 reductase: L201_002342 (91093014), L201_004371 (91095041), L201_007472 (91098140).
* D-Glucose 1-phosphate <=> UDP-glucose. UTP + D-Glucose 1-phosphate <=> Diphosphate + UDP-glucose (R00289, EC 2.7.7.9). Catalysed by UTP--glucose-1-phosphate uridylyltransferase: L201_001084 (91091756).
* N-Acetyl-alpha-D-glucosamine 1-phosphate => UDP-N-acetyl-alpha-D-glucosamine. UTP + N-Acetyl-alpha-D-glucosamine 1-phosphate <=> Diphosphate + UDP-N-acetyl-alpha-D-glucosamine (R00416, EC 2.7.7.23). Catalysed by UDP-N-acetylglucosamine/UDP-N-acetylgalactosamine diphosphorylase: L201_005921 (91096591).

Modules complete in this genome
* GDP-L-Fuc biosynthesis, GDP-Man => GDP-L-Fuc (M01016)
